Klebsiella pneumoniae C16KP0065

Carbohydrate-active enzymes of this genome, by CAZy family (locus or protein name [GenBank protein]).
Taxonomy ID: 573
Lineage: cellular organisms; Bacteria; Pseudomonadati; Pseudomonadota; Gammaproteobacteria; Enterobacterales; Enterobacteriaceae; Klebsiella; complex; Klebsiella pneumoniae
Glycoside Hydrolases (GH) in 66 proteins; GlycosylTransferases (GT) in 46 proteins; Polysaccharide Lyases (PL) in 1 proteins; Carbohydrate Esterases (CE) in 5 proteins; Carbohydrate-Binding Modules (CBM) in 13 proteins

GH1 (8): HJW97_08675 (AscB) [QJL60875.1]; HJW97_18045 [QJL62576.1]; HJW97_12450 [QJL61547.1]; HJW97_05660 [QJL60322.1]; HJW97_05745 [QJL60339.1]; HJW97_04265 [QJL60063.1]; HJW97_07345 [QJL60630.1]; HJW97_04720 [QJL60141.1]
GH2 (2): HJW97_14340 [QJL61893.1]; HJW97_15525 [QJL62110.1]
GH3 (2): HJW97_16700 (NagZ) [QJL62329.1]; HJW97_08715 (BglX) [QJL60883.1]
GH4 (7): HJW97_16000 [QJL62199.1]; HJW97_00105 [QJL59295.1]; HJW97_13900 [QJL61812.1]; HJW97_24380 [QJL63706.1]; HJW97_15595 [QJL62124.1]; HJW97_23650 [QJL63574.1]; HJW97_00550 [QJL59371.1]
GH5+CBM35 (1): HJW97_05655 [QJL60321.1]
GH8 (2): HJW97_01250 [QJL59503.1]; HJW97_01290 (BcsZ) [QJL59510.1]
GH13 (4): HJW97_01010 [QJL59458.1]; HJW97_09920 (AmyA) [QJL61098.1]; HJW97_23640 (TreC) [QJL63572.1]; HJW97_13105 [QJL61671.1]
GH18 (1): HJW97_16175 [QJL62233.1]
GH23 (6): HJW97_03980 (MltC) [QJL60008.1]; HJW97_06285 [QJL60440.1]; HJW97_09545 [QJL61036.1]; HJW97_10540 (EmtA) [QJL61209.1]; HJW97_22635 (SltY) [QJL63400.1]; HJW97_07045 (MltF) [QJL60573.1]
GH23+CBM50+CBM50 (1): HJW97_21440 (MltD) [QJL63184.1]
GH24 (1): HJW97_06610 [QJL60499.1]
GH31 (2): HJW97_00540 (YicI) [QJL59369.1]; HJW97_18020 [QJL62571.1]
GH32 (2): HJW97_19795 [QJL62886.1]; HJW97_04660 [QJL64106.1]
GH36 (1): HJW97_25895 [QJL63976.1]
GH37 (2): HJW97_10550 [QJL61211.1]; HJW97_01355 (TreF) [QJL59521.1]
GH42 (2): HJW97_23840 [QJL63612.1]; HJW97_20220 [QJL62967.1]
GH43 (1): HJW97_22025 [QJL63282.1]
GH43+CBM91 (2): HJW97_03835 [QJL59985.1]; HJW97_23345 [QJL63522.1]
GH53 (1): HJW97_20225 [QJL62968.1]
GH77 (1): HJW97_01775 (MalQ) [QJL59603.1]
GH78 (2): HJW97_12840 [QJL61622.1]; HJW97_13180 [QJL61684.1]
GH102 (1): HJW97_05150 (MltA) [QJL60223.1]
GH103 (1): HJW97_05835 (MltB) [QJL60357.1]
GH105 (1): HJW97_10085 [QJL61124.1]
GH186 (2): HJW97_16915 (MdoG) [QJL62365.1]; HJW97_12540 [QJL61565.1]
GHnc (5): HJW97_15650 [QJL62135.1]; HJW97_09000 [QJL60938.1]; HJW97_27120 [QJL64450.1]; HJW97_01015 [QJL59459.1]; HJW97_16745 (YceG) [QJL62337.1]
GT2 (12): HJW97_00785 [QJL59415.1]; HJW97_01280 (BcsA) [QJL64074.1]; HJW97_09100 [QJL60957.1]; HJW97_00850 [QJL59428.1]; HJW97_09015 [QJL60941.1]; HJW97_01470 (ArnC) [QJL59544.1]; HJW97_01230 (BcsA) [QJL59499.1]; HJW97_24320 (PgaC) [QJL63694.1]; HJW97_16910 (MdoH) [QJL62364.1]; HJW97_09090 [QJL60955.1]; HJW97_00775 [QJL59413.1]; HJW97_15495 [QJL62104.1]
GT4 (5): HJW97_09010 [QJL60940.1]; HJW97_09020 [QJL60942.1]; HJW97_00795 [QJL59417.1]; HJW97_00790 [QJL59416.1]; HJW97_09095 [QJL60956.1]
GT4+GT2 (1): HJW97_23365 [QJL63525.1]
GT5 (1): HJW97_01725 (GlgA) [QJL59593.1]
GT9 (5): HJW97_00800 (RfaQ) [QJL59418.1]; HJW97_00825 (RfaC) [QJL59423.1]; HJW97_00830 (RfaF) [QJL59424.1]; HJW97_16280 [QJL64227.1]; HJW97_00810 [QJL59420.1]
GT19 (1): HJW97_21595 (LpxB) [QJL63207.1]
GT20 (1): HJW97_10070 (OtsA) [QJL61121.1]
GT26 (1): HJW97_25430 (RffM) [QJL63891.1]
GT28 (1): HJW97_22125 (MurG) [QJL63302.1]
GT30 (1): HJW97_00780 (WaaA) [QJL59414.1]
GT35 (3): HJW97_17260 [QJL62429.1]; HJW97_01770 (MalP) [QJL59602.1]; HJW97_01730 (GlgP) [QJL59594.1]
GT51 (4): HJW97_21750 (MrcB) [QJL63236.1]; HJW97_02655 (MtgA) [QJL59773.1]; HJW97_01870 (MrcA) [QJL59622.1]; HJW97_07210 (PbpC) [QJL60605.1]
GT56 (1): HJW97_25440 [QJL63893.1]
GT73 (1): HJW97_00820 [QJL59422.1]
GT83 (1): HJW97_01485 (ArnT) [QJL59547.1]
GT111+GT8 (1): HJW97_09080 [QJL60953.1]
GT119 (2): HJW97_22130 (FtsW) [QJL63303.1]; HJW97_18985 (MrdB) [QJL62737.1]
GT120 (1): HJW97_25435 (WzyE) [QJL63892.1]
GT121 (1): HJW97_00815 [QJL59421.1]
PL22 (1): HJW97_04625 [QJL60125.1]
CE4 (1): HJW97_13385 (PuuE) [QJL61721.1]
CE4+GH153 (1): HJW97_24315 (PgaB) [QJL63693.1]
CE8 (1): HJW97_18355 [QJL62637.1]
CE9 (1): HJW97_18825 (NagA) [QJL62715.1]
CE11 (1): HJW97_22095 (LpxC) [QJL63296.1]
CBM34+GH13 (1): HJW97_20680 (MalZ) [QJL63056.1]
CBM41+CBM48+GH13 (1): HJW97_21765 (PulA) [QJL63238.1]
CBM48+GH13 (2): HJW97_01710 (GlgB) [QJL59590.1]; HJW97_01715 (GlgX) [QJL59591.1]
CBM50 (4): HJW97_10175 (MepM) [QJL61142.1]; HJW97_13665 (LysM) [QJL61769.1]; HJW97_05475 (NlpD) [QJL60285.1]; HJW97_04355 [QJL60080.1]